L-tryptophan degradation via kynurenine pathway in Thermobispora bispora DSM 43833

Class: Amino-acid degradation. Proteins placed by automatic annotation (unreviewed entries).

Sub-pathway: L-kynurenine from L-tryptophan
Step 1 of 2: tryptophan 2,3-dioxygenase (EC 1.13.11.11). Genes: kynA (Tbis_0143, D6Y2R4)
  L-tryptophan + O2 = N-formyl-L-kynurenine [RHEA:24536]
